Unassigned in Reyranella massiliensis 521
Subsystem of AGORA2 Reyranella massiliensis 521, a genome-scale metabolic model of Reyranella massiliensis 521, version 2.01. It holds 5 reactions and 7 genes.

1. Propanoate:CoA ligase (AMP-forming) irreversible (r0318i)
   ATP + proton + Propionate -> Propinol adenylate + Diphosphate  (cytosol)
   Genes: BN60_RS10760 or BN60_RS25285 or BN60_RS12620 or BN60_RS12290

2. Propinol Adenylate:Coa Ligase (AMP-Forming) Ec:6.2.1.17 Ec:6.2.1.1 (r0220)
   Propinol adenylate + Coenzyme A <-> AMP + proton + Propanoyl-CoA  (cytosol)
   Genes: BN60_RS12290 or BN60_RS12620 or BN60_RS25285 or BN60_RS10760

3. ATP:(R)-Glycerate 3-Phosphotransferase Ec:2.7.1.31 (r0339)
   ATP + D-glycerate -> 3-Phospho-D-glycerate + ADP + proton  (cytosol)
   Genes: BN60_RS07280

4. Isocitrate:NADP+ Oxidoreductase (Decarboxylating) Ec:1.1.1.42 (r0422)
   Isocitrate + Nicotinamide adenine dinucleotide phosphate <-> oxalatosuccinate(3-) + proton + Nicotinamide adenine dinucleotide phosphate - reduced  (cytosol)
   Genes: BN60_RS07305 or BN60_RS07310

5. Oxalosuccinate:NADP+ Oxidoreductase (Decarboxylating) Ec:1.1.1.42 (r0082)
   oxalatosuccinate(3-) + proton -> 2-Oxoglutarate + Carbon dioxide  (cytosol)
   Genes: BN60_RS07305 or BN60_RS07310